A KEGG organism pathway
Organism: Pseudomonas cucumis (Prokaryotes > Bacteria > other Gammaproteobacteria > Pseudomonas)
Derived from the reference map by orthology, which does not show that the pathway is active here.
Only part of this genome's gene assignments is listed here.

Reactions
- Palmitoyl-CoA => Hexadecanoic acid. Palmitoyl-CoA + H2O <=> CoA + Hexadecanoic acid (R01274, EC 3.1.2.2, 3.1.2.20, 3.1.2.-). Catalysed by acyl-CoA thioesterase I: PSH97_19965; acyl-CoA thioesterase II: tesB (PSH97_24285); acyl-CoA thioesterase: PSH97_27930.
- Stearoyl-CoA => Oleoyl-CoA. Stearoyl-CoA + 2 Ferrocytochrome b5 + Oxygen + 2 H+ <=> Oleoyl-CoA + 2 Ferricytochrome b5 + 2 H2O (R02222, EC 1.14.19.1). Catalysed by stearoyl-CoA desaturase (Delta-9 desaturase): PSH97_00895.
- Palmitoyl-CoA => Palmitoleoyl-CoA. Palmitoyl-CoA + 2 Ferrocytochrome b5 + Oxygen + 2 H+ <=> Palmitoleoyl-CoA + 2 Ferricytochrome b5 + 2 H2O (R12173, EC 1.14.19.1). Catalysed by stearoyl-CoA desaturase (Delta-9 desaturase): PSH97_00895.

This pathway is Biosynthesis of unsaturated fatty acids - Pseudomonas cucumis.
KEGG pathway pcuc01040
Class: Metabolism > Lipid metabolism
